One subsystem of AGORA2 Pseudomonas monteilii USDA ARS USMARC 56711, a genome-scale metabolic model of Pseudomonas monteilii USDA ARS USMARC 56711, version 2.01: 4 reactions and 3 genes.
Reactions are grouped by the subsystem they have in other AGORA2 strains.

reaction | equation | compartment | EC | gene rule | PMID
Dimethylallyltranstransferase | Dimethylallyl diphosphate + Isopentenyl diphosphate => Geranyl diphosphate + Diphosphate | cytoplasm | 2.5.1.1 | Pseudomonas_monteilii_USDA_ARS_USMARC_56711__.RAST.CDS.1989 and unknown genes and Pseudomonas_monteilii_USDA_ARS_USMARC_56711__.RAST.CDS.456 | -
Geranyltranstransferase | Geranyl diphosphate + Isopentenyl diphosphate => Farnesyl diphosphate + Diphosphate | cytoplasm | 2.5.1.10 | Pseudomonas_monteilii_USDA_ARS_USMARC_56711__.RAST.CDS.456 and Pseudomonas_monteilii_USDA_ARS_USMARC_56711__.RAST.CDS.1989 and unknown genes | -
Farnesyltranstransferase | Farnesyl diphosphate + Isopentenyl diphosphate => 2-trans,6-trans,10-trans-geranylgeranyl diphosphate(3-) + Diphosphate | cytoplasm | 2.5.1.29 | Pseudomonas_monteilii_USDA_ARS_USMARC_56711__.RAST.CDS.1989 | -
Farnesyltranstransferase (Trans, Trans, Cis-Geranylgeranyl Diphosphate-Generating) | Farnesyl diphosphate + Isopentenyl diphosphate => Diphosphate + trans,trans,cis-Geranylgeranyl diphosphate | cytoplasm | 2.5.1.- | Pseudomonas_monteilii_USDA_ARS_USMARC_56711__.RAST.CDS.1009 | -

Subsystem: Cholesterol metabolism